# Starch and sucrose metabolism - Geobacillus lituanicus
KEGG pathway gli00500
Organism: Geobacillus lituanicus (Prokaryotes > Bacteria > Bacilli > Geobacillus)
Projected from a reference pathway through KEGG orthologs, so not all of it need apply to this organism.
Class: Metabolism > Carbohydrate metabolism

[Glycogen biosynthesis, glucose-1P => glycogen/starch (module M00854, complete in this genome)]
1) D-Glucose 1-phosphate => UDP-glucose. UTP + D-Glucose 1-phosphate <=> Diphosphate + UDP-glucose (R00289, EC 2.7.7.9). Catalysed by UTP--glucose-1-phosphate uridylyltransferase: GLN3_08970.
2) UDP-glucose => Amylose. UDP-glucose + Amylose <=> UDP + Amylose (R00292, EC 2.4.1.11). Catalysed by glycogen synthase: GLN3_08600.
3) From the substrate of step 1: D-Glucose 1-phosphate => ADP-glucose. ATP + D-Glucose 1-phosphate <=> Diphosphate + ADP-glucose (R00948, EC 2.7.7.27). Catalysed by glucose-1-phosphate adenylyltransferase: GLN3_07160.
4) ADP-glucose => Amylose. ADP-glucose + Amylose <=> ADP + Amylose (R02421, EC 2.4.1.21). Catalysed by starch synthase: GLN3_07155.
5) Amylose <=> Starch (R02110, EC 2.4.1.18). Catalysed by 1,4-alpha-glucan branching enzyme: GLN3_07165.

[Glycogen degradation, glycogen => glucose-6P (module M00855, partly present)]
1) Starch => D-Glucose 1-phosphate. Starch + Orthophosphate <=> Amylose + D-Glucose 1-phosphate (R02111, EC 2.4.1.1). Catalysed by glycogen phosphorylase: GLN3_07150; pullulanase: GLN3_06825.
2) D-Glucose 1-phosphate <=> D-Glucose 6-phosphate (R08639, EC 5.4.2.2). Catalysed by phosphoglucomutase: GLN3_13085; phosphomannomutase / phosphoglucomutase: GLN3_12305.

[Further reactions]
D-Glucose => D-Glucose 6-phosphate. ATP + D-Glucose <=> ADP + D-Glucose 6-phosphate (R00299, EC 2.7.1.2). Catalysed by glucokinase: GLN3_05125.
D-Glucose 6-phosphate <=> D-Fructose 6-phosphate (R00771, EC 5.3.1.9). Catalysed by glucose-6-phosphate isomerase: GLN3_07395.
alpha,alpha-Trehalose => alpha,alpha'-Trehalose 6-phosphate. alpha,alpha-Trehalose + Protein N(pi)-phospho-L-histidine <=> alpha,alpha'-Trehalose 6-phosphate + Protein histidine (R02780, EC 2.7.1.201). Catalysed by sugar PTS system EIIA component: GLN3_09930.
Cellobiose => 6-Phospho-beta-D-glucosyl-(1,4)-D-glucose. Protein N(pi)-phospho-L-histidine + Cellobiose <=> Protein histidine + 6-Phospho-beta-D-glucosyl-(1,4)-D-glucose (R11172, EC 2.7.1.205). Catalysed by cellobiose PTS system EIIA component: GLN3_02540, GLN3_16995; cellobiose PTS system EIIB component: GLN3_02545; cellobiose PTS system EIIC component: GLN3_02535.
6-Phospho-beta-D-glucosyl-(1,4)-D-glucose => D-Glucose 6-phosphate + D-Glucose. 6-Phospho-beta-D-glucosyl-(1,4)-D-glucose + H2O <=> D-Glucose + D-Glucose 6-phosphate (R00839, EC 3.2.1.86). Catalysed by 6-phospho-beta-glucosidase: GLN3_08755; 6-phospho-beta-glucosidase: GLN3_02530, GLN3_14755, GLN3_04595.
Starch <=> Dextrin + Maltose (R02112, EC 3.2.1.133). Catalysed by cyclomaltodextrinase / maltogenic alpha-amylase / neopullulanase: GLN3_13740.
Maltose => D-Glucose. Maltose + H2O <=> 2 D-Glucose (R00028, EC 3.2.1.20). Catalysed by alpha-glucosidase: GLN3_13285.
Maltose => Maltose 6'-phosphate. Protein N(pi)-phospho-L-histidine + Maltose <=> Protein histidine + Maltose 6'-phosphate (R04111, EC 2.7.1.208). Catalysed by sugar PTS system EIIA component: GLN3_09930.
Cyclomaltodextrin => Maltodextrin. Cyclomaltodextrin + H2O <=> Maltodextrin (R03122, EC 3.2.1.54). Catalysed by cyclomaltodextrinase / maltogenic alpha-amylase / neopullulanase: GLN3_13740.
Maltodextrin => Maltose. Maltodextrin + H2O <=> Maltose (R11262, EC 3.2.1.133). Catalysed by cyclomaltodextrinase / maltogenic alpha-amylase / neopullulanase: GLN3_13740.
Sucrose => D-Glucose + D-Fructose. Sucrose + H2O <=> D-Fructose + D-Glucose (R00801, EC 3.2.1.20, 3.2.1.26). Catalysed by alpha-glucosidase: GLN3_13285; beta-fructofuranosidase: GLN3_09915.
D-Fructose => D-Fructose 6-phosphate. ATP + D-Fructose <=> ADP + D-Fructose 6-phosphate (R00760, EC 2.7.1.4). Catalysed by fructokinase: GLN3_08715.
Sucrose => Sucrose 6-phosphate. Sucrose + Protein N(pi)-phospho-L-histidine <=> Sucrose 6-phosphate + Protein histidine (R00811, EC 2.7.1.211). Catalysed by sucrose PTS system EIIBCA or EIIBC component: GLN3_09920, GLN3_02930.
Sucrose 6-phosphate => D-Fructose + D-Glucose 6-phosphate. Sucrose 6-phosphate + H2O <=> D-Fructose + D-Glucose 6-phosphate (R03921, EC 3.2.1.26). Catalysed by beta-fructofuranosidase: GLN3_09915.

[Modules complete in this genome]
Glycogen biosynthesis, glucose-1P => glycogen/starch (M00854)
